Pathway: Pentose phosphate pathway - Bacteroides zhangwenhongii
KEGG pathway bza00030
Organism: Bacteroides zhangwenhongii (Prokaryotes > Bacteria > Bacteroidota > Bacteroides)
Genes are placed on KEGG's reference pathway by orthology. The organism may not use every step.
Only part of this genome's gene assignments is listed here.
Class: Metabolism > Carbohydrate metabolism

[Pentose phosphate pathway, oxidative phase, glucose-6P => ribulose-5P (module M00006, complete in this genome)]
Step 1: beta-D-Glucose 6-phosphate => D-Glucono-1,5-lactone 6-phosphate. beta-D-Glucose 6-phosphate + NADP+ <=> D-Glucono-1,5-lactone 6-phosphate + NADPH + H+ (R02736, EC 1.1.1.363, 1.1.1.49). Catalysed by glucose-6-phosphate 1-dehydrogenase: zwf (ACNOHN_18960). Alternatively: beta-D-Glucose 6-phosphate + NAD+ <=> D-Glucono-1,5-lactone 6-phosphate + NADH + H+ (R10907, EC 1.1.1.363). Catalysed by glucose-6-phosphate 1-dehydrogenase: zwf.
Step 2: D-Glucono-1,5-lactone 6-phosphate => 6-Phospho-D-gluconate. D-Glucono-1,5-lactone 6-phosphate + H2O <=> 6-Phospho-D-gluconate (R02035, EC 3.1.1.31). Catalysed by 6-phosphogluconolactonase: pgl (ACNOHN_18955).
Step 3: 6-Phospho-D-gluconate => D-Ribulose 5-phosphate. 6-Phospho-D-gluconate + NADP+ <=> D-Ribulose 5-phosphate + CO2 + NADPH + H+ (R01528, EC 1.1.1.44). Catalysed by 6-phosphogluconate dehydrogenase: gnd (ACNOHN_18965). Alternatively: 6-Phospho-D-gluconate + NAD+ <=> D-Ribulose 5-phosphate + CO2 + NADH + H+ (R10221, EC 1.1.1.343). Catalysed by 6-phosphogluconate dehydrogenase: gnd.

[Pentose phosphate pathway (Pentose phosphate cycle) (module M00004, partly present)]
Step 1: beta-D-Glucose 6-phosphate => D-Glucono-1,5-lactone 6-phosphate. Reaction R02736 (zwf), as in step 1 of module M00006. Alternatively: Reaction R10907 (zwf), as in step 1 of module M00006.
Step 2: D-Glucono-1,5-lactone 6-phosphate => 6-Phospho-D-gluconate. Reaction R02035 (pgl), as in step 2 of module M00006.
Step 3: 6-Phospho-D-gluconate => D-Ribulose 5-phosphate. Reaction R01528 (gnd), as in step 3 of module M00006. Alternatively: Reaction R10221 (gnd), as in step 3 of module M00006.
Step 4: D-Ribulose 5-phosphate <=> D-Xylulose 5-phosphate. Reaction R01529.
Step 5: From the product of step 3: D-Ribulose 5-phosphate <=> D-Ribose 5-phosphate. D-Ribose 5-phosphate <=> D-Ribulose 5-phosphate (R01056, EC 5.3.1.6). Catalysed by ribose 5-phosphate isomerase B: rpiB (ACNOHN_19765).
Step 6: D-Ribose 5-phosphate + D-Xylulose 5-phosphate <=> Sedoheptulose 7-phosphate + D-Glyceraldehyde 3-phosphate. Reaction R01641.
Step 7: Sedoheptulose 7-phosphate + D-Glyceraldehyde 3-phosphate <=> D-Erythrose 4-phosphate + D-Fructose 6-phosphate (R08575, EC 2.2.1.2). Catalysed by transaldolase: fsa (ACNOHN_21565).
Step 8: D-Erythrose 4-phosphate + D-Xylulose 5-phosphate <=> D-Fructose 6-phosphate + D-Glyceraldehyde 3-phosphate. Reaction R01067.
Step 9: D-Fructose 6-phosphate <=> alpha-D-Glucose 6-phosphate. Reaction R13199.
Step 10: alpha-D-Glucose 6-phosphate <=> beta-D-Glucose 6-phosphate. Reaction R02739.

[Further reactions]
- D-Fructose 6-phosphate => D-Fructose 1,6-bisphosphate. ATP + D-Fructose 6-phosphate <=> ADP + D-Fructose 1,6-bisphosphate (R00756, EC 2.7.1.11). Catalysed by 6-phosphofructokinase 1: pfkA (ACNOHN_12590), pfkA (ACNOHN_23750).
- D-Fructose 1,6-bisphosphate => D-Fructose 6-phosphate. D-Fructose 1,6-bisphosphate + H2O <=> D-Fructose 6-phosphate + Orthophosphate (R00762, EC 3.1.3.11). Catalysed by fructose-1,6-bisphosphatase III: ACNOHN_18995.
- alpha-D-Ribose 1-phosphate <=> D-Ribose 5-phosphate (R01057, EC 5.4.2.2). Catalysed by phosphoglucomutase: ACNOHN_11195.

[Modules complete in this genome]
- Pentose phosphate pathway, oxidative phase, glucose-6P => ribulose-5P (M00006)
- Pentose phosphate pathway, non-oxidative phase, fructose-6P => ribose-5P (M00007)
